Amycolatopsis mediterranei ISP5501

Carbohydrate-active enzymes of this genome, by CAZy family (locus or protein name [GenBank protein]).
Taxonomy ID: 33910
Lineage: cellular organisms; Bacteria; Bacillati; Actinomycetota; Actinomycetes; Pseudonocardiales; Pseudonocardiaceae; Amycolatopsis
Glycoside Hydrolases (GH) in 260 proteins; GlycosylTransferases (GT) in 100 proteins; Polysaccharide Lyases (PL) in 16 proteins; Carbohydrate Esterases (CE) in 23 proteins; Auxiliary Activitys (AA) in 5 proteins; Carbohydrate-Binding Modules (CBM) in 151 proteins

GH1
  ISP_005401 [UZF72087.1]
  ISP_008369 [UZF74827.1]
  ISP_008628 [UZF75058.1]
  ISP_000069 [UZF67095.1]
  ISP_004074 (fragment) [UZF70841.1]
  ISP_002585 [UZF69434.1]
GH2
  ISP_007648 [UZF74156.1]
  ISP_005827 [UZF72466.1]
  ISP_008072 [UZF74548.1]
  ISP_003383 [UZF70193.1]
  ISP_001425 [UZF68356.1]
  ISP_003961 [UZF70731.1]
  ISP_003632 [UZF70429.1]
  ISP_004731 [UZF71462.1]
  ISP_004791 [UZF71515.1]
  ISP_003929 [UZF70701.1]
  ISP_001770 [UZF68679.1]
GH2+CBM2
  ISP_005269 [UZF71962.1]
GH2+CBM35
  ISP_006232 [UZF72840.1]
GH3
  ISP_007814 [UZF76318.1]
  ISP_008374 [UZF76336.1]
  ISP_008875 [UZF75291.1]
  ISP_007497 [UZF74017.1]
  ISP_009076 [UZF76380.1]
  ISP_007617 [UZF74125.1]
  ISP_004661 [UZF71399.1]
  ISP_001843 [UZF68746.1]
  ISP_003243 [UZF70055.1]
  ISP_004290 [UZF71044.1]
  ISP_001414 [UZF68345.1]
  ISP_000949 [UZF67911.1]
GH3+CBM6
  ISP_004644 [UZF71383.1]
GH4
  ISP_004128 [UZF70892.1]
  ISP_001461 [UZF68391.1]
  ISP_001166 [UZF68115.1]
GH5
  ISP_007620 [UZF74128.1]
  ISP_002515 [UZF69367.1]
  ISP_002824 [UZF69660.1]
GH5+CBM2
  ISP_005395 [UZF72082.1]
GH6+CBM2
  ISP_004280 [UZF71035.1]
GH8
  ISP_001619 [UZF68538.1]
GH8+CBM2
  ISP_005270 [UZF71963.1]
GH9+CBM3+CBM3
  ISP_004147 [UZF70911.1]
GH10
  ISP_005266 [UZF71959.1]
  ISP_003236 [UZF70048.1]
GH10+CBM13
  ISP_006580 [UZF73164.1]
GH10+CBM13+GH62
  ISP_004283 [UZF71037.1]
GH10+CBM2
  ISP_006009 [UZF76229.1]
  ISP_003544 [UZF70347.1]
  ISP_004293 [UZF71047.1]
GH11
  ISP_001510 [UZF68437.1]
GH12
  ISP_000889 [UZF67855.1]
  ISP_003223 [UZF70035.1]
  ISP_003546 [UZF70349.1]
GH13
  ISP_006988 [UZF73538.1]
  ISP_007087 [UZF73633.1]
  ISP_002739 (TreS) [UZF69582.1]
  ISP_003443 [UZF70250.1]
  ISP_002735 (TreY) [UZF69578.1]
  ISP_002738 [UZF69581.1]
GH15
  ISP_006025 [UZF72647.1]
  ISP_008830 [UZF75246.1]
  ISP_005847 [UZF72485.1]
  ISP_008934 (OtsB) [UZF75348.1]
  ISP_004785 [UZF71509.1]
  ISP_001523 [UZF68448.1]
  ISP_004115 [UZF70881.1]
GH16
  ISP_005265 [UZF71958.1]
GH16+CBM13
  ISP_008636 [UZF75065.1]
GH16+CBM6
  ISP_000117 [UZF67139.1]
GH18
  ISP_007759 [UZF76311.1]
  ISP_005668 [UZF72329.1]
  ISP_002608 [UZF69456.1]
  ISP_001046 [UZF68005.1]
  ISP_003040 [UZF69859.1]
  ISP_001741 [UZF68651.1]
GH18+CBM16
  ISP_005053 [UZF71763.1]
GH18+CBM5
  ISP_007285 [UZF73818.1]
GH20
  ISP_005268 [UZF71961.1]
  ISP_006208 [UZF72818.1]
  ISP_008521 [UZF74961.1]
  ISP_003571 [UZF70372.1]
GH20+CBM5
  ISP_006830 [UZF73399.1]
GH25
  ISP_009242 [UZF75628.1]
  ISP_005307 [UZF71999.1]
  ISP_009243 [UZF75629.1]
  ISP_008511 [UZF74952.1]
  ISP_003950 [UZF70721.1]
  ISP_003832 [UZF70610.1]
GH27
  ISP_001872 [UZF68774.1]
  ISP_001983 (fragment) [UZF68875.1]
GH27+CBM13
  ISP_007268 [UZF73801.1]
  ISP_008068 [UZF74544.1]
  ISP_007624 [UZF74132.1]
  ISP_002051 [UZF68939.1]
GH27+CBM35
  ISP_006969 [UZF73522.1]
GH27+CBM51
  ISP_003860 [UZF70636.1]
  ISP_000864 [UZF67830.1]
GH28
  ISP_008066 [UZF74542.1]
  ISP_008328 [UZF74789.1]
  ISP_001653 [UZF68569.1]
  ISP_004511 [UZF71257.1]
GH29
  ISP_005431 [UZF72117.1]
GH29+CBM13
  ISP_003345 [UZF70155.1]
  ISP_003548 [UZF70351.1]
GH29+CBM32
  ISP_001655 [UZF68571.1]
GH29+CBM32+CBM35+CBM35
  ISP_008921 [UZF75337.1]
GH30
  ISP_002385 [UZF69251.1]
GH30+CBM13
  ISP_008638 [UZF75067.1]
  ISP_007722 [UZF74226.1]
GH31
  ISP_004639 [UZF71378.1]
GH33
  ISP_004449 [UZF71197.1]
GH35
  ISP_007723 [UZF74227.1]
  ISP_003311 [UZF70122.1]
GH35+CBM51
  ISP_004684 [UZF71418.1]
GH36
  ISP_003966 [UZF76151.1]
  ISP_005240 [UZF71940.1]
  ISP_001978 [UZF68871.1]
GH39+CBM13
  ISP_004148 [UZF70912.1]
  ISP_003555 [UZF70358.1]
GH43
  ISP_003898 [UZF70673.1]
  ISP_003215 (fragment) [UZF70027.1]
  ISP_003510 [UZF70314.1]
  ISP_003312 [UZF70123.1]
GH43+CBM13
  ISP_004149 [UZF70913.1]
  ISP_002514 [UZF69366.1]
GH43+CBM6
  ISP_003543 [UZF70346.1]
GH43+CBM61
  ISP_001308 [UZF68251.1]
GH43+CBM91
  ISP_006562 [UZF73148.1]
GH43+GH43
  ISP_003598 [UZF70398.1]
GH44+CBM2
  ISP_008070 [UZF74546.1]
  ISP_008078 [UZF74554.1]
GH46
  ISP_007158 [UZF73703.1]
GH51
  ISP_007724 [UZF74228.1]
  ISP_004697 [UZF71430.1]
GH51+CBM13
  ISP_008074 [UZF74550.1]
GH51+CBM2
  ISP_007684 (fragment) [UZF74190.1]
GH53
  ISP_007652 [UZF74160.1]
  ISP_003895 [UZF70670.1]
GH54+CBM13
  ISP_004282 [UZF76159.1]
  ISP_003549 [UZF70352.1]
GH54+CBM42
  ISP_003744 [UZF70530.1]
  ISP_003214 [UZF70026.1]
  ISP_001832 [UZF68736.1]
  ISP_003743 [UZF70529.1]
GH57
  ISP_001772 [UZF68681.1]
GH59+CBM13
  ISP_006579 [UZF73163.1]
  ISP_004281 [UZF71036.1]
GH63
  ISP_001656 [UZF68572.1]
  ISP_003222 [UZF70034.1]
GH64
  ISP_001484 [UZF68412.1]
GH64+CBM6
  ISP_003691 [UZF70481.1]
GH65
  ISP_003125 [UZF69941.1]
GH67
  ISP_004409 [UZF71159.1]
GH73
  ISP_009179 [UZF75574.1]
GH74+CBM2
  ISP_005382 [UZF76204.1]
GH75
  ISP_000558 [UZF67543.1]
GH75+CBM13
  ISP_008637 (fragment) [UZF75066.1]
GH76
  ISP_009342 [UZF75719.1]
  ISP_004541 [UZF71285.1]
GH77
  ISP_002733 (MalQ) [UZF69576.1]
GH78
  ISP_005882 [UZF72517.1]
  ISP_005887 [UZF72522.1]
  ISP_005896 [UZF72530.1]
  ISP_001112 [UZF68068.1]
GH87+CBM32
  ISP_007077 [UZF73623.1]
  ISP_007078 [UZF73624.1]
GH88
  ISP_001648 [UZF68564.1]
GH92
  ISP_006927 [UZF73482.1]
  ISP_008137 [UZF74611.1]
  ISP_001719 [UZF76045.1]
  ISP_008601 [UZF75034.1]
  ISP_001720 [UZF68631.1]
  ISP_000988 [UZF67950.1]
GH92+CBM32
  ISP_007203 [UZF73746.1]
GH93
  ISP_000589 [UZF67573.1]
GH95
  ISP_006130 [UZF72751.1]
  ISP_006129 [UZF72750.1]
  ISP_004811 [UZF71534.1]
GH95+CBM13
  ISP_005700 [UZF72359.1]
  ISP_004202 [UZF70962.1]
GH97
  ISP_000865 [UZF67831.1]
GH105
  ISP_001654 [UZF68570.1]
  ISP_001633 [UZF68550.1]
GH106
  ISP_005888 (fragment) [UZF72523.1]
GH114
  ISP_004132 [UZF70896.1]
GH115
  ISP_003238 [UZF70050.1]
  ISP_003896 [UZF70671.1]
GH127
  ISP_007273 [UZF73806.1]
GH128
  ISP_003979 [UZF70747.1]
GH136
  ISP_001309 [UZF68252.1]
GH136+CBM16
  ISP_008075 [UZF74551.1]
GH141
  ISP_005613 [UZF72281.1]
  ISP_001607 [UZF68526.1]
GH141+CBM13
  ISP_003550 [UZF70353.1]
GH142
  ISP_004384 [UZF71134.1]
GH146+CBM35
  ISP_003624 [UZF70421.1]
GH146+CBMnc
  ISP_004205 [UZF70965.1]
GH154
  ISP_001307 [UZF68250.1]
  ISP_003444 [UZF70251.1]
GH171
  ISP_009077 [UZF75478.1]
GH184
  ISP_004464 [UZF71212.1]
  ISP_001199 [UZF68146.1]
GH195+CBM32
  ISP_006632 [UZF73213.1]
GHnc
  ISP_008505 [UZF74946.1]
  ISP_007490 [UZF74010.1]
  ISP_008449 [UZF74900.1]
  ISP_008455 [UZF76341.1]
  ISP_001752 [UZF76047.1]
  ISP_004918 [UZF71634.1]
  ISP_007908 [UZF74388.1]
  ISP_007494 [UZF74014.1]
  ISP_006120 [UZF72741.1]
  ISP_009281 [UZF75664.1]
  ISP_007529 [UZF74047.1]
  ISP_002625 [UZF69472.1]
  ISP_003978 [UZF70746.1]
  ISP_000982 [UZF67944.1]
GHnc+CBM13
  ISP_007615 [UZF74123.1]
  ISP_005720 [UZF72377.1]
GHnc+CBM5
  ISP_003575 [UZF70376.1]
GHnc+CBM50
  ISP_008778 [UZF75196.1]
GT1
  ISP_005604 [UZF72272.1]
  ISP_006606 [UZF73187.1]
  ISP_007865 (fragment) [UZF74349.1]
  ISP_001259 [UZF76024.1]
  ISP_009302 [UZF75683.1]
  ISP_008965 [UZF75377.1]
  ISP_000655 [UZF75998.1]
  ISP_001251 [UZF68197.1]
  ISP_004174 [UZF70937.1]
  ISP_004802 [UZF71525.1]
  ISP_001256 [UZF68202.1]
  ISP_001626 [UZF68544.1]
  ISP_000917 [UZF67880.1]
  ISP_003263 [UZF70075.1]
  ISP_001255 [UZF68201.1]
  ISP_001257 [UZF68203.1]
  ISP_002994 [UZF69817.1]
  ISP_001271 [UZF68216.1]
  ISP_001247 [UZF68193.1]
  ISP_001258 [UZF68204.1]
  ISP_001250 [UZF68196.1]
GT2
  ISP_009177 [UZF75572.1]
  ISP_004925 [UZF71641.1]
  ISP_009131 [UZF75528.1]
  ISP_005774 [UZF72424.1]
  ISP_006914 [UZF73472.1]
  ISP_007641 [UZF74149.1]
  ISP_005642 [UZF72305.1]
  ISP_005179 [UZF71881.1]
  ISP_009173 [UZF75568.1]
  ISP_008029 [UZF74507.1]
  ISP_008266 [UZF74731.1]
  ISP_008582 [UZF76352.1]
  ISP_005641 [UZF72304.1]
  ISP_004572 [UZF71313.1]
  ISP_004559 [UZF71301.1]
  ISP_000770 [UZF67740.1]
  ISP_000222 [UZF67236.1]
  ISP_004368 [UZF71119.1]
  ISP_000575 [UZF67559.1]
  ISP_001055 [UZF68013.1]
  ISP_000318 [UZF67323.1]
  ISP_001022 [UZF67982.1]
  ISP_001025 [UZF67984.1]
  ISP_000216 [UZF67230.1]
  ISP_004298 [UZF71052.1]
  ISP_004573 [UZF71314.1]
GT2+GTnc
  ISP_001021 [UZF67981.1]
GT4
  ISP_007771 [UZF74266.1]
  ISP_007637 [UZF74145.1]
  ISP_008198 [UZF74670.1]
  ISP_008602 [UZF76353.1]
  ISP_005527 [UZF72205.1]
  ISP_007633 [UZF74141.1]
  ISP_005705 [UZF72364.1]
  ISP_000463 (MshA) [UZF75987.1]
  ISP_001024 [UZF76013.1]
  ISP_008609 [UZF75041.1]
  ISP_007638 [UZF74146.1]
  ISP_001769 [UZF68678.1]
  ISP_000524 [UZF67512.1]
  ISP_000525 [UZF67513.1]
  ISP_001023 [UZF67983.1]
  ISP_004628 [UZF71368.1]
  ISP_004574 [UZF71315.1]
  ISP_002349 [UZF69218.1]
  ISP_000568 [UZF67552.1]
  ISP_000103 [UZF67126.1]
  ISP_003286 (GlgA) [UZF70097.1]
  ISP_000560 [UZF67545.1]
  ISP_000186 [UZF67202.1]
  ISP_001020 [UZF67980.1]
  ISP_001054 [UZF68012.1]
GT4+GT2
  ISP_005309 [UZF72001.1]
GT4+GT4
  ISP_000100 [UZF67123.1]
GT9
  ISP_004558 [UZF71300.1]
  ISP_004565 [UZF71307.1]
GT20
  ISP_008933 [UZF75347.1]
GT28
  ISP_006397 (MurG) [UZF72998.1]
  ISP_006653 (fragment) [UZF73233.1]
GT35
  ISP_001727 (GlgP) [UZF68638.1]
GT39
  ISP_008516 [UZF74957.1]
GT51
  ISP_009494 [UZF75861.1]
  ISP_009120 [UZF75518.1]
  ISP_009493 [UZF75860.1]
  ISP_003174 [UZF69990.1]
GT53
  ISP_007229 [UZF73767.1]
GT81
  ISP_001060 [UZF68018.1]
  ISP_002926 [UZF69753.1]
GT87
  ISP_008720 [UZF76362.1]
  ISP_002204 [UZF69080.1]
  ISP_001001 [UZF67961.1]
  ISP_003275 [UZF70087.1]
  ISP_001002 [UZF67962.1]
GT119
  ISP_006398 (FtsW) [UZF72999.1]
  ISP_000036 [UZF67065.1]
GT121
  ISP_007632 [UZF74140.1]
GTnc
  ISP_004575 [UZF71316.1]
PL1
  ISP_003315 [UZF70126.1]
PL3
  ISP_003314 [UZF70125.1]
PL6
  ISP_001922 [UZF68821.1]
PL7
  ISP_004395 [UZF71145.1]
PL8
  ISP_006106 [UZF72728.1]
PL9
  ISP_007647 [UZF74155.1]
  ISP_008082 [UZF74558.1]
PL11
  ISP_007649 [UZF74157.1]
PL12
  ISP_000565 [UZF67550.1]
PL26
  ISP_007658 [UZF74166.1]
PL33
  ISP_003449 [UZF70256.1]
PL38
  ISP_006156 [UZF72771.1]
  ISP_000322 (fragment) [UZF75977.1]
  ISP_000323 (fragment) [UZF67327.1]
PL42
  ISP_007672 [UZF74180.1]
CE1
  ISP_006082 [UZF72704.1]
  ISP_007700 [UZF74206.1]
  ISP_004341 [UZF71092.1]
  ISP_003954 [UZF70724.1]
CE3
  ISP_007701 [UZF74207.1]
CE3+CBM13
  ISP_003964 [UZF70734.1]
  ISP_003547 [UZF70350.1]
CE3+CBM2
  ISP_003545 [UZF70348.1]
CE3+GH5+CBM2
  ISP_007651 [UZF74159.1]
CE4
  ISP_006116 [UZF72737.1]
  ISP_003897 (fragment) [UZF70672.1]
  ISP_003235 (fragment) [UZF70047.1]
  ISP_001511 [UZF68438.1]
CE8
  ISP_003313 [UZF70124.1]
CE9
  ISP_009321 (NagA) [UZF76398.1]
CE12
  ISP_007659 [UZF74167.1]
  ISP_007650 [UZF74158.1]
  ISP_003894 [UZF70669.1]
CE14
  ISP_008338 (McA) [UZF74797.1]
  ISP_008271 (MshB) [UZF74734.1]
  ISP_007183 [UZF73727.1]
  ISP_000125 (McA) [UZF67147.1]
CEnc
  ISP_003899 [UZF70674.1]
AA10
  ISP_003688 [UZF70478.1]
  ISP_003366 [UZF70176.1]
  ISP_001526 [UZF68451.1]
AA10+CBM12
  ISP_009362 [UZF75739.1]
AA10+CBM2
  ISP_005391 [UZF72078.1]
CBM2
  ISP_005388 [UZF72075.1]
  ISP_005729 [UZF72384.1]
  ISP_005954 [UZF72580.1]
  ISP_007683 (fragment) [UZF76306.1]
  ISP_003454 [UZF70261.1]
  ISP_003453 [UZF70260.1]
  ISP_004538 [UZF71282.1]
  ISP_004383 [UZF71133.1]
CBM2+GH18
  ISP_005247 [UZF76199.1]
  ISP_000264 [UZF67272.1]
  ISP_000265 [UZF67273.1]
CBM2+GH43+CBM91
  ISP_003542 [UZF70345.1]
CBM2+GH48
  ISP_005396 [UZF72083.1]
CBM2+GH5
  ISP_008389 [UZF74842.1]
  ISP_004388 [UZF71138.1]
CBM2+GH6
  ISP_005394 [UZF72081.1]
CBM2+PL31
  ISP_004688 [UZF71422.1]
CBM4+GH9+CBM2
  ISP_007623 [UZF74131.1]
CBM5
  ISP_001050 [UZF68008.1]
CBM12
  ISP_008385 [UZF74838.1]
CBM12+CBM12+GH19
  ISP_008383 [UZF76338.1]
CBM13
  ISP_007275 [UZF73808.1]
  ISP_008067 [UZF74543.1]
  ISP_005634 [UZF72297.1]
  ISP_008073 [UZF74549.1]
  ISP_009192 [UZF76385.1]
  ISP_005710 (fragment) [UZF72368.1]
  ISP_007274 [UZF73807.1]
  ISP_005551 [UZF72224.1]
  ISP_001525 [UZF68450.1]
  ISP_003930 [UZF70702.1]
  ISP_001415 [UZF68346.1]
  ISP_003900 [UZF70675.1]
  ISP_004139 [UZF70903.1]
CBM13+CBM32
  ISP_001448 [UZF68378.1]
CBM13+GH18
  ISP_008639 [UZF75068.1]
CBM13+GH26
  ISP_003963 [UZF70733.1]
CBM13+GH54
  ISP_003554 [UZF70357.1]
CBM13+GH55
  ISP_001590 [UZF68510.1]
CBM13+GH62
  ISP_005010 [UZF71720.1]
  ISP_008069 [UZF74545.1]
  ISP_003050 [UZF69869.1]
CBM13+GH74
  ISP_008756 [UZF75174.1]
CBM16+GH18
  ISP_007821 [UZF74309.1]
  ISP_001675 [UZF68591.1]
CBM32
  ISP_005452 [UZF72137.1]
  ISP_002006 [UZF76060.1]
  ISP_008053 (fragment) [UZF76323.1]
  ISP_001456 [UZF68386.1]
  ISP_000044 [UZF67072.1]
CBM32+CBM32+GH16
  ISP_005455 [UZF72140.1]
CBM32+CBM32+GH2
  ISP_003281 [UZF70092.1]
CBM32+CBM32+GH3
  ISP_005454 [UZF72139.1]
CBM32+CBM32+GH87
  ISP_004809 [UZF71532.1]
CBM32+GH158
  ISP_004749 [UZF71479.1]
CBM32+GH55
  ISP_005456 [UZF72141.1]
CBM32+GH92
  ISP_004841 [UZF71559.1]
CBM35
  ISP_002931 [UZF69758.1]
  ISP_004417 [UZF71165.1]
CBM35+CBM35+GH31
  ISP_004746 [UZF71476.1]
CBM48+GH13
  ISP_002734 (GlgX) [UZF69577.1]
  ISP_002741 (GlgB) [UZF69584.1]
  ISP_002737 (GlgX) [UZF69580.1]
  ISP_002736 (TreZ) [UZF69579.1]
  ISP_003208 (GlgX) [UZF70020.1]
CBM50+CBM50
  ISP_007307 [UZF73837.1]
CBM56+GH55
  ISP_008925 [UZF75341.1]
CBM63
  ISP_004184 [UZF70945.1]
CBM67+CBM67+GH78
  ISP_005311 [UZF72003.1]
CBM67+GH78
  ISP_003881 [UZF70656.1]
CBMnc
  ISP_005355 [UZF72044.1]
  ISP_006542 [UZF73128.1]
  ISP_003783 [UZF76144.1]
CBMnc+CBMnc
  ISP_003793 [UZF70576.1]